# Vesicle trafficking > post-Golgi trafficking > vesicle tethering > TRAPP-II complex-specific components > component TRAPPC2L

Organism: Triticum aestivum
Source: MapMan bin assignment (PLAZA 5.0)

Genes assigned to this bin (3):
- LOC123104630 (trafficking protein particle complex subunit 2-like protein)
- LOC123112896 (trafficking protein particle complex subunit 2-like protein)
- LOC123122412 (trafficking protein particle complex subunit 2-like protein)

Identifier: 22.3.4.6.3
Parent bin: Vesicle trafficking > post-Golgi trafficking > vesicle tethering > TRAPP-II complex-specific components
